Organism: Rattus norvegicus (translated from human by orthology)
Evidence: text mining, prediction, high-throughput screens or automatic expansion of pathway diagrams; not curated as such by hand

Text-mined or predicted regulation:
1. Transcription factors without a cited paper, each regulates transcription of [this gene product]: E2f6, Max [ENCODE-proximal]; Egr1, Ets1 [PAZAR, DoRothEA confidence D]

Target: A6JCH6
Identifier: A6JCH6